Organism: Gottfriedia solisilvae. Proteins placed by automatic annotation (unreviewed entries).

Sub-pathway: L-alanine and anthranilate from L-kynurenine
Step 1 of 1: kynureninase (EC 3.7.1.3). Genes: kynU (GCM10007380_30910, A0A8J3F070)
  3-hydroxy-L-kynurenine + H2O = 3-hydroxyanthranilate + L-alanine + H(+) [RHEA:25143]
  L-kynurenine + H2O = anthranilate + L-alanine + H(+) [RHEA:16813]

Pathway: L-kynurenine degradation (amino-acid degradation) in Gottfriedia solisilvae.
